Organism: Phyllostachys edulis
Source: MapMan bin assignment (PLAZA 5.0)

Ku70-Ku80 helicase complex (5):
PH02Gene08901, PH02Gene20312, PH02Gene20313, PH02Gene21316, PH02Gene23703

KU-helicase-associated exonuclease (1):
PH02Gene32129

LIG4-XRCC4 ligase complex (2):
PH02Gene12512, PH02Gene10163

Protein ADP-ribosyltransferase (1):
PH02Gene05720

Ligase (1):
PH02Gene20033

MapMan bin: DNA damage response > nonhomologous end-joining (NHEJ) repair
Identifier: 14.4
Parent bin: DNA damage response
Child terms with annotated genes: DNA damage response > nonhomologous end-joining (NHEJ) repair > Ku70-Ku80 helicase complex (5); DNA damage response > nonhomologous end-joining (NHEJ) repair > KU-helicase-associated DNA exonuclease (WEX) (1); DNA damage response > nonhomologous end-joining (NHEJ) repair > LIG4-XRCC4 ligase complex (2); DNA damage response > nonhomologous end-joining (NHEJ) repair > protein ADP-ribosyltransferase (PARP3) (1); DNA damage response > nonhomologous end-joining (NHEJ) repair > DNA ligase (LIG6) (1)
